# Bacterial chemotaxis - Mixta theicola
KEGG pathway mthi02030
Organism: Mixta theicola (Prokaryotes > Bacteria > Enterobacteria > Mixta)
The steps and any description are KEGG's general ones. This genome's genes are matched to them by orthology.
Class: Cellular Processes > Cell motility

## Interactions and regulation (reference wiring, genes placed by orthology)
cheA_1/cheA_2 activates cheY_1/cheY_3, cheB_1/cheB_2 and cheV by phosphorylation.
cheB_1/cheB_2 activates and inhibits bdlA_1 group (bdlA_1, trg_2, tsr_4, tsr_5, tar_2, tsr_1, tsr_2, tsr_3, tar_1, trg_1, trg_3) and aer_1/aer_2 by demethylation.
aer_1/aer_2 activates the complex of cheW_1/cheW_2 + cheA_1/cheA_2.
bdlA_1 group activates the complex of cheW_1/cheW_2 + cheA_1/cheA_2.
cheY_1/cheY_3 acts indirectly on the complex of fliN_1/fliN_2 + fliM_1/fliM_2 + fliG_1/fliG_2.
The complex of fliN_1/fliN_2 + fliM_1/fliM_2 + fliG_1/fliG_2 acts indirectly on the complex of motA_1/motA_2 + motB_1/motB_4.
cheR_1/cheR_2 activates and inhibits bdlA_1 group and aer_1/aer_2 by methylation.
C7M52_01155 [cheZ]/C7M52_03482 [cheZ] inhibits cheY_1/cheY_3 by dephosphorylation.
fliN_1/fliN_2 inhibits cheY_1/cheY_3 by dephosphorylation.
Maltose activates malE.
D-Ribose activates rbsB_2.
rbsB_2 activates trg_1/trg_3.
trg_1/trg_3 activates the complex of cheW_1/cheW_2 + cheA_1/cheA_2.
D-Galactose activates mglB.
mglB activates trg_1/trg_3.
Dipeptide activates dppA.
Serine activates tsr_1 group (tsr_1, tsr_2, tsr_3, tar_1).
tsr_1 group activates the complex of cheW_1/cheW_2 + cheA_1/cheA_2.

## Genes
bdlA_1 (C7M52_00149): Biofilm dispersion protein BdlA [K03406]
trg_2 (C7M52_01405): Methyl-accepting chemotaxis protein III [K03406]
tsr_4 (C7M52_02094): Methyl-accepting chemotaxis protein I [K03406]
tsr_5 (C7M52_02607): Methyl-accepting chemotaxis protein I [K03406]
tar_2 (C7M52_04047): Methyl-accepting chemotaxis protein II [K03406]
tsr_1 (C7M52_01149): Methyl-accepting chemotaxis protein I [K05874]
tsr_2 (C7M52_01150): Methyl-accepting chemotaxis protein I [K05874]
tsr_3 (C7M52_01151): Methyl-accepting chemotaxis protein I [K05874]
tar_1 (C7M52_03497): Methyl-accepting chemotaxis protein II [K05874]
trg_1 (C7M52_01037): Methyl-accepting chemotaxis protein III [K05876]
trg_3 (C7M52_03924): Methyl-accepting chemotaxis protein III [K05876]
aer_1 (C7M52_02821): Aerotaxis receptor [K03776]
aer_2 (C7M52_03944): Aerotaxis receptor [K03776]
malE (C7M52_03900): Maltose-binding periplasmic protein [K10108]
rbsB_2 (C7M52_03594): Ribose import binding protein RbsB [K10439]
mglB (C7M52_00864): D-galactose-binding periplasmic protein [K10540]
dppA (C7M52_03364): Periplasmic dipeptide transport protein [K12368]
cheA_1 (C7M52_01146): Chemotaxis protein CheA [K03407; EC 2.7.13.3]
cheA_2 (C7M52_03491): Chemotaxis protein CheA [K03407; EC 2.7.13.3]
cheW_1 (C7M52_01147): Chemotaxis protein CheW [K03408]
cheW_2 (C7M52_03490): Chemotaxis protein CheW [K03408]
cheY_1 (C7M52_01154): Chemotaxis protein CheY [K03413]
cheY_3 (C7M52_03481): Chemotaxis protein CheY [K03413]
C7M52_01155: hypothetical protein [K03414]
C7M52_03482: hypothetical protein [K03414]
cheB_1 (C7M52_01153): Chemotaxis response regulator protein-glutamate methylesterase [K03412; EC 3.1.1.61, 3.5.1.44]
cheB_2 (C7M52_03480): Chemotaxis response regulator protein-glutamate methylesterase [K03412; EC 3.1.1.61, 3.5.1.44]
cheV (C7M52_01346): Chemotaxis protein CheV [K03415]
cheR_1 (C7M52_01152): Chemotaxis protein methyltransferase [K00575; EC 2.1.1.80]
cheR_2 (C7M52_03479): Chemotaxis protein methyltransferase [K00575; EC 2.1.1.80]
fliG_1 (C7M52_01050): Flagellar motor switch protein FliG [K02410]
fliG_2 (C7M52_03476): Flagellar motor switch protein FliG [K02410]
fliM_1 (C7M52_01044): Flagellar motor switch protein FliM [K02416]
fliM_2 (C7M52_03470): Flagellar motor switch protein FliM [K02416]
fliN_1 (C7M52_01043): Flagellar motor switch protein FliN [K02417]
fliN_2 (C7M52_03469): Flagellar motor switch protein FliN [K02417]
motA_1 (C7M52_01144): Motility protein A [K02556]
motA_2 (C7M52_03493): Motility protein A [K02556]
motB_1 (C7M52_01145): Motility protein B [K02557]
motB_4 (C7M52_03492): Motility protein B [K02557]
